SDSL: predicted functional interactions
Reactome functional interaction network. Organism: Homo sapiens.

SDSL has a predicted functional interaction (classifier score) with GCAT (0.92).